One subsystem of AGORA2 Acinetobacter pittii IEC338SC, a genome-scale metabolic model of Acinetobacter pittii IEC338SC, version 2.01: 12 reactions and 25 genes.

reaction | equation | compartment | EC | gene rule | PMID
Acetyl-CoA:acetoacetyl-CoA transferase, reversible | Acetoacetyl-CoA + Acetate ⇌ Acetoacetate + Acetyl-CoA | cytosol | 2.8.3.8 | unknown gene and Acinetobacter_pittii_IEC338SC__.RAST.CDS.2222 | -
acetoin dehydrogenase complex | (R)-Acetoin + Coenzyme A + Nicotinamide adenine dinucleotide ⇌ Acetaldehyde + Acetyl-CoA + proton + Nicotinamide adenine dinucleotide - reduced | cytosol | 2.3.1.190 | Acinetobacter_pittii_IEC338SC__.RAST.CDS.2199 and Acinetobacter_pittii_IEC338SC__.RAST.CDS.2198 and Acinetobacter_pittii_IEC338SC__.RAST.CDS.2200 and Acinetobacter_pittii_IEC338SC__.RAST.CDS.2201 | -
Acetyl-CoA:butyrate-CoA transferase, reversible | Acetate + Butanoyl-CoA ⇌ Acetyl-CoA + Butyrate | cytosol | 2.8.3.8 | unknown gene and Acinetobacter_pittii_IEC338SC__.RAST.CDS.2222 | -
acyl-CoA dehydrogenase (hexanoyl-CoA) | proton + trans-Hex-2-enoyl-CoA + Nicotinamide adenine dinucleotide - reduced ⇌ Hexanoyl-CoA (n-C6:0CoA) + Nicotinamide adenine dinucleotide | cytosol | 1.3.8.1 | Acinetobacter_pittii_IEC338SC__.RAST.CDS.3726 or Acinetobacter_pittii_IEC338SC__.RAST.CDS.577 or Acinetobacter_pittii_IEC338SC__.RAST.CDS.2464 | -
R R butanediol dehydrogenase | R R 2 3 Butanediol + Nicotinamide adenine dinucleotide ⇌ (R)-Acetoin + proton + Nicotinamide adenine dinucleotide - reduced | cytosol | 1.1.1.4 | Acinetobacter_pittii_IEC338SC__.RAST.CDS.2203 | -
Hydroxymethylglutaryl-CoA lyase | Hydroxymethylglutaryl-CoA → Acetoacetate + Acetyl-CoA | cytosol | 4.1.3.4 | Acinetobacter_pittii_IEC338SC__.RAST.CDS.1888 | -
malate decarboxylating oxidoreductase (decarboxylating) | D-Malate + Nicotinamide adenine dinucleotide → Carbon dioxide + Nicotinamide adenine dinucleotide - reduced + Pyruvate | cytosol | 1.1.1.83 | Acinetobacter_pittii_IEC338SC__.RAST.CDS.1233 and Acinetobacter_pittii_IEC338SC__.RAST.CDS.1233 | -
acetoacetyl-CoA reductase reversible | Acetoacetyl-CoA + proton + Nicotinamide adenine dinucleotide phosphate - reduced → (S)-3-hydroxybutanoyl-CoA(4-) + Nicotinamide adenine dinucleotide phosphate | cytosol | - | Acinetobacter_pittii_IEC338SC__.RAST.CDS.1874 | -
(S)-3-Hydroxybutanoyl-coa[c] 3-epimerase | (S)-3-hydroxybutanoyl-CoA(4-) ⇌ (R)-3-hydroxybutanoyl-CoA(4-) | cytosol | 5.1.2.3 | Acinetobacter_pittii_IEC338SC__.RAST.CDS.749 or Acinetobacter_pittii_IEC338SC__.RAST.CDS.3616 | -
(S,S)-Butane-2,3-diol:NAD+ oxidoreductase | (S,S)-2,3-Butanediol + Nicotinamide adenine dinucleotide ⇌ (S)-Acetoin + proton + Nicotinamide adenine dinucleotide - reduced | cytosol | 1.1.1.76 | Acinetobacter_pittii_IEC338SC__.RAST.CDS.2203 or Acinetobacter_pittii_IEC338SC__.RAST.CDS.2202 | -
acyl-CoA dehydrogenase (butanoyl-CoA) | crotonoyl-CoA(4-) + proton + Nicotinamide adenine dinucleotide - reduced ⇌ Butanoyl-CoA + Nicotinamide adenine dinucleotide | cytosol | 1.3.8.1 | (Acinetobacter_pittii_IEC338SC__.RAST.CDS.3726 or Acinetobacter_pittii_IEC338SC__.RAST.CDS.577 or Acinetobacter_pittii_IEC338SC__.RAST.CDS.2464) or (Acinetobacter_pittii_IEC338SC__.RAST.CDS.2952 or Acinetobacter_pittii_IEC338SC__.RAST.CDS.2150 or Acinetobacter_pittii_IEC338SC__.RAST.CDS.1549 or Acinetobacter_pittii_IEC338SC__.RAST.CDS.3008 or Acinetobacter_pittii_IEC338SC__.RAST.CDS.433 or Acinetobacter_pittii_IEC338SC__.RAST.CDS.1866 or Acinetobacter_pittii_IEC338SC__.RAST.CDS.2824 or Acinetobacter_pittii_IEC338SC__.RAST.CDS.569 or Acinetobacter_pittii_IEC338SC__.RAST.CDS.1877) | -
acyl-CoA dehydrogenase (butanoyl-CoA) | Butanoyl-CoA + Flavin adenine dinucleotide oxidized → crotonoyl-CoA(4-) + Flavin adenine dinucleotide reduced | cytosol | - | Acinetobacter_pittii_IEC338SC__.RAST.CDS.1892 | -

Subsystem: Butanoate metabolism